Selenocysteinyl-tRNA(Sec) biosynthesis in Duganella callida

Class: Aminoacyl-tRNA biosynthesis. Proteins placed by automatic annotation (unreviewed entries).

Sub-pathway: L-seryl-tRNA(Sec) from L-serine and tRNA(Sec)
Step 1 of 1: serine--tRNA ligase (EC 6.1.1.11). Genes: serS (E4L98_26375, A0A4Y9S2V2)
  tRNA(Ser) + L-serine + ATP = L-seryl-tRNA(Ser) + AMP + diphosphate + H(+) [RHEA:12292]
  tRNA(Sec) + L-serine + ATP = L-seryl-tRNA(Sec) + AMP + diphosphate + H(+) [RHEA:42580]

Sub-pathway: selenocysteinyl-tRNA(Sec) from L-seryl-tRNA(Sec) (bacterial route)
Step 1 of 1: L-seryl-tRNA(Sec) selenium transferase (EC 2.9.1.1). Genes: selA (E4L98_25560, A0A4Y9S8F7)
  L-seryl-tRNA(Sec) + selenophosphate + H(+) = L-selenocysteinyl-tRNA(Sec) + phosphate [RHEA:22728]
